Pathway: Taurine and hypotaurine metabolism - Actinomadura sp. WMMB 499
KEGG pathway actw00430
Organism: Actinomadura sp. WMMB 499 (Prokaryotes > Bacteria > Actinomycetota > Actinomadura)
The steps and any description are KEGG's general ones. This genome's genes are matched to them by orthology.
Class: Metabolism > Metabolism of other amino acids

Reactions:
  Acetyl phosphate <=> Acetate. ATP + Acetate <=> ADP + Acetyl phosphate (R00315, EC 2.7.2.1). Catalysed by acetate kinase: F7P10_29690.
  2-Oxoglutarate + Taurine => L-Glutamate + Sulfoacetaldehyde. Taurine + 2-Oxoglutarate <=> Sulfoacetaldehyde + L-Glutamate (R01684, EC 2.6.1.55). Catalysed by taurine---2-oxoglutarate transaminase: F7P10_02925.
  L-Glutamate => 2-Oxoglutarate. L-Glutamate + NAD+ + H2O <=> 2-Oxoglutarate + Ammonia + NADH + H+ (R00243, EC 1.4.1.2). Catalysed by glutamate dehydrogenase: F7P10_25890.
  Taurine => 5-L-Glutamyl-taurine. (5-L-Glutamyl)-peptide + Taurine <=> Peptide + 5-L-Glutamyl-taurine (R01687, EC 2.3.2.2). Catalysed by gamma-glutamyltranspeptidase / glutathione hydrolase: F7P10_31695, ggt (F7P10_35975).
  L-Alanine <=> Pyruvate. L-Alanine + NAD+ + H2O <=> Pyruvate + Ammonia + NADH + H+ (R00396, EC 1.4.1.1). Catalysed by alanine dehydrogenase: ald (F7P10_36000).

Compounds on the reference map, across all species:
Pyruvate; Acetyl-CoA; L-Glutamate; 2-Oxoglutarate; Acetate; L-Alanine; Acetaldehyde; Sulfite; L-Cysteine; Acetyl phosphate; Taurine; L-Cysteate; Hypotaurine; Sulfoacetaldehyde; 3-Sulfino-L-alanine; Cysteamine; Taurocyamine; N-Phosphotaurocyamine; Taurocholate; 2-Hydroxyethanesulfonate; 5-L-Glutamyl-taurine; Aminoacetaldehyde; Sulfoacetate; Sulfoacetyl-CoA

Related pathways:
  Cysteine and methionine metabolism; Cyanoamino acid metabolism; Glutathione metabolism; Pyruvate metabolism; Sulfur metabolism
